Organism: Colocasia esculenta. Proteins placed by automatic annotation (unreviewed entries).

Sub-pathway: L-isoleucine from 2-oxobutanoate
Step 1 of 4: acetolactate synthase (EC 2.2.1.6). Genes: Taro_028888 (A0A843VHL0)
  2 pyruvate + H(+) = (2S)-2-acetolactate + CO2 [RHEA:25249]
Step 3 of 4: dihydroxy-acid dehydratase (EC 4.2.1.9). Genes: Taro_013725 (A0A843UGU6)
  (2R)-2,3-dihydroxy-3-methylbutanoate = 3-methyl-2-oxobutanoate + H2O [RHEA:24809]
  (2R,3R)-2,3-dihydroxy-3-methylpentanoate = (S)-3-methyl-2-oxopentanoate + H2O [RHEA:27694]

Not placed at a step:
Other members. Genes: Taro_016275 (A0A843USF2), Taro_036342 (A0A843W6I3)

Pathway: L-isoleucine biosynthesis (amino-acid biosynthesis) in Colocasia esculenta.
